L-valine biosynthesis in Corynebacterium bovis

Class: Amino-acid biosynthesis. Proteins placed by automatic annotation (unreviewed entries).

Sub-pathway: L-valine from pyruvate
Step 1 of 4: acetolactate synthase (EC 2.2.1.6). Genes: CXF42_08150 (A0A3R8PJM8), CXF42_09080 (A0A426Q2Z4), CXF42_08145 (A0A426QCL2)
  2 pyruvate + H(+) = (2S)-2-acetolactate + CO2 [RHEA:25249]
Step 2 of 4: ketol-acid reductoisomerase (NADP(+)) (EC 1.1.1.86); ketol-acid reductoisomerase [NAD(P)(+)] (EC 1.1.1.383). Genes: ilvC (CXF42_08140, A0A3R8QJE2)
  (2R)-2,3-dihydroxy-3-methylbutanoate + NADP(+) = (2S)-2-acetolactate + NADPH + H(+) [RHEA:22068]
  (2R,3R)-2,3-dihydroxy-3-methylpentanoate + NADP(+) = (S)-2-ethyl-2-hydroxy-3-oxobutanoate + NADPH + H(+) [RHEA:13493]
Step 3 of 4: dihydroxy-acid dehydratase (EC 4.2.1.9). Genes: ilvD (CXF42_02230, A0A3R8VY16)
  (2R)-2,3-dihydroxy-3-methylbutanoate = 3-methyl-2-oxobutanoate + H2O [RHEA:24809]
  (2R,3R)-2,3-dihydroxy-3-methylpentanoate = (S)-3-methyl-2-oxopentanoate + H2O [RHEA:27694]
Step 4 of 4: branched-chain-amino-acid transaminase (EC 2.6.1.42). Genes: CXF42_04205 (A0A426Q5H2)
  L-isoleucine + 2-oxoglutarate = (S)-3-methyl-2-oxopentanoate + L-glutamate [RHEA:24801]
  L-leucine + 2-oxoglutarate = 4-methyl-2-oxopentanoate + L-glutamate [RHEA:18321]
  L-valine + 2-oxoglutarate = 3-methyl-2-oxobutanoate + L-glutamate [RHEA:24813]
